Pyrroloquinoline quinone biosynthesis in Candidatus Entotheonella factor

Class: Cofactor biosynthesis. Proteins placed by automatic annotation (unreviewed entries).

Member: pyrroloquinoline-quinone synthase (EC 1.3.3.11). Genes: pqqC (ETSY1_34965, W4LAT2)
  6-(2-amino-2-carboxyethyl)-7,8-dioxo-1,2,3,4,7,8-hexahydroquinoline-2,4-dicarboxylate + 3 O2 = pyrroloquinoline quinone + 2 H2O2 + 2 H2O + H(+) [RHEA:10692]
Member: PqqA peptide cyclase (EC 1.21.98.4). Genes: pqqE (ETSY1_34955, W4L954)
  [PQQ precursor protein] + S-adenosyl-L-methionine = E-Y cross-linked-[PQQ precursor protein] + 5'-deoxyadenosine + L-methionine + H(+) [RHEA:56836]
Other members. Genes: ETSY1_34975 (W4L8L9), pqqB (ETSY1_34970, W4L8S6), ETSY1_34960 (W4L9Q5)
